A KEGG organism pathway
Organism: Microbulbifer thermotolerans (Prokaryotes > Bacteria > other Gammaproteobacteria > Microbulbifer)
Genes are placed on KEGG's reference pathway by orthology. The organism may not use every step.

## Reaction sequence 1 (genes listed for only part of it)
1. L-Tyrosine <=> 3-(4-Hydroxyphenyl)pyruvate. L-Tyrosine + 2-Oxoglutarate <=> 3-(4-Hydroxyphenyl)pyruvate + L-Glutamate (R00734, EC 2.6.1.1, 2.6.1.9). Catalysed by aspartate aminotransferase: A3224_07140; histidinol-phosphate aminotransferase: A3224_12495.
2. 3-(4-Hydroxyphenyl)pyruvate => Homogentisate. 3-(4-Hydroxyphenyl)pyruvate + Oxygen <=> Homogentisate + CO2 (R02521, EC 1.13.11.27). Catalysed by 4-hydroxyphenylpyruvate dioxygenase: A3224_00690.
3. Homogentisate => 4-Maleylacetoacetate. Reaction R02519. No gene is listed for this step.
4. 4-Maleylacetoacetate <=> 4-Fumarylacetoacetate (R03181, EC 5.2.1.2). Catalysed by maleylacetoacetate isomerase: A3224_07130.
5. 4-Fumarylacetoacetate => Acetoacetate + Fumarate. Acetoacetate + Fumarate <=> 4-Fumarylacetoacetate + H2O (R01364, EC 3.7.1.2). Catalysed by fumarylacetoacetate (FAA) hydrolase: A3224_00700.

## Further reactions
  5-Carboxymethyl-2-hydroxymuconate <=> 5-Carboxy-2-oxohept-3-enedioate (R04379, EC 5.3.3.10). Catalysed by 5-carboxymethyl-2-hydroxymuconate isomerase: A3224_05630.
  Succinate semialdehyde => Succinate. Succinate semialdehyde + NAD+ + H2O <=> Succinate + NADH + H+ (R00713, EC 1.2.1.16). Catalysed by succinate-semialdehyde dehydrogenase / glutarate-semialdehyde dehydrogenase: gabD (A3224_11355), gabD (A3224_14360), A3224_10180.
  Succinate semialdehyde => Succinate. Succinate semialdehyde + NADP+ + H2O <=> Succinate + NADPH + H+ (R00714, EC 1.2.1.16, 1.2.1.79). Catalysed by succinate-semialdehyde dehydrogenase / glutarate-semialdehyde dehydrogenase: gabD, A3224_10180.
  3,4-Dihydroxyphenylethyleneglycol <=> 3,4-Dihydroxymandelaldehyde. 3,4-Dihydroxyphenylethyleneglycol + NAD+ <=> 3,4-Dihydroxymandelaldehyde + NADH + H+ (R04880, EC 1.1.1.1). Catalysed by S-(hydroxymethyl)glutathione dehydrogenase / alcohol dehydrogenase: A3224_16125; alcohol dehydrogenase: A3224_01785.

Name of this pathway: Tyrosine metabolism - Microbulbifer thermotolerans
KEGG pathway mthd00350
Class: Metabolism > Amino acid metabolism
